Organism: Veronia nyctiphanis. Proteins placed by automatic annotation (unreviewed entries).

Sub-pathway: GMP from XMP (L-Gln route)
Step 1 of 1: GMP synthase (glutamine-hydrolyzing) (EC 6.3.5.2). Genes: guaA (CS022_11490, A0A4Q0YR84)
  XMP + L-glutamine + ATP + H2O = GMP + L-glutamate + AMP + diphosphate + 2 H(+) [RHEA:11680]

Pathway: GMP biosynthesis (purine metabolism) in Veronia nyctiphanis.
